Pathway: Vancomycin resistance - Hoylesella buccalis
KEGG pathway pbuc01502
Organism: Hoylesella buccalis (Prokaryotes > Bacteria > Bacteroidota > Hoylesella)
The steps and any description are KEGG's general ones. This genome's genes are matched to them by orthology.
Class: Human Diseases > Drug resistance: antimicrobial

Genes
  LK429_03930: M15 family metallopeptidase [K08641; EC 3.4.13.22]
  LK429_05455: D-alanine--D-alanine ligase [K01921; EC 6.3.2.4]
  LK429_12350: bifunctional UDP-N-acetylmuramoyl-tripeptide:D-alanyl-D-alanine ligase/alanine racemase [K01798; EC 5.1.1.1, 6.3.2.10]
  LK429_07105: UDP-N-acetylmuramoyl-tripeptide--D-alanyl-D-alanine ligase [K01929; EC 6.3.2.10]
  LK429_06960: phospho-N-acetylmuramoyl-pentapeptide-transferase [K01000; EC 2.7.8.13]
  murG (LK429_06945): undecaprenyldiphospho-muramoylpentapeptide beta-N-acetylglucosaminyltransferase [K02563; EC 2.4.1.227]
